Multi-process regulation > phosphatidylinositol and inositol phosphate system > degradation > SAC phosphoinositide phosphatase activities > SAC-group-II  phosphoinositide 3-/4-phosphatase
Secale cereale, MapMan bin assignment (PLAZA 5.0)

Identifier: 27.5.2.7.2
Parent bin: Multi-process regulation > phosphatidylinositol and inositol phosphate system > degradation > SAC phosphoinositide phosphatase activities

Genes assigned to this bin (3):
- GWHGASIY038766
- GWHGASIY005090
- GWHGASIY000079
